Biotin biosynthesis in Parashewanella tropica MEBiC05444

Genome GCF_004358445.1 (Gammaproteobacteria); 6 of 8 orthologous groups present.

- UbiE, Ubiquinone/menaquinone biosynthesis C-methylase UbiE/MenG (COG2226): E2H97_RS02895 (WP_133405738.1, 251 aa), E2H97_RS09930 (WP_246028988.1, 235 aa), E2H97_RS10800 (WP_133407148.1, 269 aa), E2H97_RS11760 (WP_133407320.1, 199 aa), E2H97_RS12220 (WP_133407398.1, 257 aa), E2H97_RS16580 (WP_133408163.1, 238 aa), E2H97_RS19000 (WP_133407155.1, 611 aa)
- BioF, 7-keto-8-aminopelargonate synthetase (COG0156; EC 2.3.1.47): E2H97_RS00135 (WP_133405243.1, 398 aa), E2H97_RS12225 (WP_133407399.1, 409 aa)
  6-carboxyhexanoyl-[ACP] + L-alanine + H(+) = (8S)-8-amino-7-oxononanoate + holo-[ACP] + CO2
- BioA, Adenosylmethionine-8-amino-7-oxononanoate aminotransferase (COG0161; EC 2.6.1.62): E2H97_RS12235 (WP_133407401.1, 441 aa)
  (8S)-8-amino-7-oxononanoate + S-adenosyl-L-methionine = S-adenosyl-4-methylsulfanyl-2-oxobutanoate + (7R,8S)-7,8-diammoniononanoate
- BioD, Dethiobiotin synthetase (COG0132; EC 6.3.3.3): E2H97_RS12215 (WP_133407397.1, 228 aa)
  (7R,8S)-7,8-diammoniononanoate + CO2 + ATP = (4R,5S)-dethiobiotin + ADP + phosphate + 3 H(+)
- BioB, Biotin synthase (COG0502; EC 2.8.1.6): E2H97_RS12230 (WP_133407400.1, 350 aa)
  (4R,5S)-dethiobiotin + (sulfur carrier)-SH + 2 reduced [2Fe-2S]-[ferredoxin] + 2 S-adenosyl-L-methionine = (sulfur carrier)-H + biotin + 2 5'-deoxyadenosine + 2 L-methionine + 2 oxidized [2Fe-2S]-[ferredoxin]
- BirA2, Biotin-protein ligase (COG0340; EC 6.3.4.15): E2H97_RS00415 (WP_133405293.1, 320 aa)
  biotin + L-lysyl-[protein] + ATP = N(6)-biotinyl-L-lysyl-[protein] + AMP + diphosphate + H(+)
Not found in this genome: CypX (COG2124), BioW (COG1424)
